# Vesicle trafficking > post-Golgi trafficking > vesicle tethering > Golgin-mediated tethering > golgin (GC5/TMF)

Organism: Brassica oleracea
Source: MapMan bin assignment (PLAZA 5.0)

Genes assigned to this bin (1):
- BolC6t38043H

Identifier: 22.3.4.10.6
Parent bin: Vesicle trafficking > post-Golgi trafficking > vesicle tethering > Golgin-mediated tethering
